Integrated stress response (ISR) signaling pathway - Simplicispira suum
KEGG pathway simp04156
Organism: Simplicispira suum (Prokaryotes > Bacteria > Betaproteobacteria > Simplicispira)
Derived from the reference map by orthology, which does not show that the pathway is active here.
Class: Cellular Processes > Cell growth and death

[Genes]
C6571_09465: molecular chaperone HtpG [K04079]
C6571_03640: tRNA-Met [K14230]
C6571_05325: tRNA-Met [K14230]
C6571_11110: tRNA-Met [K14230]
C6571_02810: molecular chaperone DnaK [K04043]
groL (C6571_04360): chaperonin GroEL [K04077; EC 5.6.1.7]
C6571_16880: gamma-glutamylcyclotransferase [K07232; EC 4.3.2.7]
